Regulon: PSME_00028077 targets
Species: Pseudotsuga menziesii
Database: PlantRegMap
Method: promoter scan with the factor's binding motif, no further support

Genes with the motif in their promoter (510):
PSME_00000140, PSME_00000574, PSME_00000634, PSME_00000778, PSME_00000916, PSME_00000962, PSME_00000964, PSME_00001140, PSME_00001191, PSME_00001241, PSME_00001408, PSME_00001456, PSME_00001457, PSME_00001875, PSME_00001878, PSME_00001958, PSME_00001959, PSME_00002112, PSME_00002132, PSME_00002190, PSME_00002193, PSME_00002236, PSME_00002247, PSME_00002414, PSME_00002525,
PSME_00002647, PSME_00002775, PSME_00002806, PSME_00002895, PSME_00002974, PSME_00002986, PSME_00003102, PSME_00003111, PSME_00003263, PSME_00003365, PSME_00003371, PSME_00003467, PSME_00003520, PSME_00003581, PSME_00003679, PSME_00003685, PSME_00003710, PSME_00003934, PSME_00004186, PSME_00004385, PSME_00004575, PSME_00004580, PSME_00004714, PSME_00004898, PSME_00004910,
PSME_00005094, PSME_00005308, PSME_00005312, PSME_00005402, PSME_00005423, PSME_00005424, PSME_00005596, PSME_00005611, PSME_00005777, PSME_00006083, PSME_00006147, PSME_00006148, PSME_00006225, PSME_00006298, PSME_00006350, PSME_00006512, PSME_00006571, PSME_00006773, PSME_00006789, PSME_00006901, PSME_00006902, PSME_00006908, PSME_00007053, PSME_00007104, PSME_00007183,
PSME_00007376, PSME_00007552, PSME_00007943, PSME_00008029, PSME_00008243, PSME_00008544, PSME_00008587, PSME_00008736, PSME_00008748, PSME_00008842, PSME_00008886, PSME_00008967, PSME_00008968, PSME_00008972, PSME_00009147, PSME_00009338, PSME_00009357, PSME_00009378, PSME_00009504, PSME_00009704, PSME_00009787, PSME_00010116, PSME_00010261, PSME_00010297, PSME_00010354,
PSME_00010392, PSME_00010428, PSME_00010533, PSME_00010730, PSME_00010949, PSME_00011059, PSME_00011156, PSME_00011192, PSME_00011586, PSME_00011713, PSME_00011793, PSME_00011891, PSME_00011922, PSME_00012025, PSME_00012319, PSME_00012374, PSME_00012448, PSME_00012685, PSME_00012825, PSME_00012911, PSME_00012980, PSME_00013037, PSME_00013206, PSME_00013223, PSME_00013241,
PSME_00013438, PSME_00013482, PSME_00013659, PSME_00013705, PSME_00013898, PSME_00013904, PSME_00013905, PSME_00014008, PSME_00014120, PSME_00014204, PSME_00014510, PSME_00014605, PSME_00015244, PSME_00015302, PSME_00015316, PSME_00015707, PSME_00015716, PSME_00015755, PSME_00015977, PSME_00016389, PSME_00016491, PSME_00016512, PSME_00016516, PSME_00016521, PSME_00017124,
PSME_00017224, PSME_00017622, PSME_00017645, PSME_00017705, PSME_00017927, PSME_00018012, PSME_00018076, PSME_00018419, PSME_00018451, PSME_00018763, PSME_00018781, PSME_00018860, PSME_00018896, PSME_00018980, PSME_00018991, PSME_00018997, PSME_00019101, PSME_00019161, PSME_00019225, PSME_00019298, PSME_00019318, PSME_00019405, PSME_00019545, PSME_00019599, PSME_00019606,
PSME_00019929, PSME_00019958, PSME_00020532, PSME_00020607, PSME_00020735, PSME_00021092, PSME_00021093, PSME_00021366, PSME_00021574, PSME_00021590, PSME_00021695, PSME_00021707, PSME_00021909, PSME_00022012, PSME_00022066, PSME_00022181, PSME_00022211, PSME_00022271, PSME_00022314, PSME_00022489, PSME_00022527, PSME_00022532, PSME_00022572, PSME_00022712, PSME_00022884,
PSME_00022974, PSME_00023101, PSME_00023164, PSME_00023195, PSME_00023223, PSME_00023236, PSME_00023807, PSME_00023837, PSME_00023899, PSME_00024297, PSME_00024321, PSME_00024409, PSME_00024429, PSME_00024460, PSME_00024523, PSME_00024571, PSME_00024608, PSME_00024662, PSME_00025134, PSME_00025137, PSME_00025194, PSME_00025253, PSME_00025303, PSME_00025349, PSME_00025422,
PSME_00025424, PSME_00025660, PSME_00025723, PSME_00025774, PSME_00025786, PSME_00025800, PSME_00025859, PSME_00026079, PSME_00026102, PSME_00026125, PSME_00026221, PSME_00026506, PSME_00026676, PSME_00026682, PSME_00026711, PSME_00026768, PSME_00026881, PSME_00027142, PSME_00027169, PSME_00027274, PSME_00027299, PSME_00027426, PSME_00027505, PSME_00027513, PSME_00027623,
PSME_00027668, PSME_00027757, PSME_00027796, PSME_00027834, PSME_00028059, PSME_00028313, PSME_00028571, PSME_00028676, PSME_00028876, PSME_00028950, PSME_00028972, PSME_00029141, PSME_00029181, PSME_00029448, PSME_00029730, PSME_00030056, PSME_00030190, PSME_00030375, PSME_00030530, PSME_00030633, PSME_00030705, PSME_00030928, PSME_00030929, PSME_00031044, PSME_00031306,
PSME_00031335, PSME_00031541, PSME_00031869, PSME_00031889, PSME_00031899, PSME_00031968, PSME_00032309, PSME_00032423, PSME_00032459, PSME_00032567, PSME_00032852, PSME_00033057, PSME_00033096, PSME_00033131, PSME_00033321, PSME_00033492, PSME_00033511, PSME_00033553, PSME_00033598, PSME_00033663, PSME_00033722, PSME_00033857, PSME_00033970, PSME_00034060, PSME_00034235,
PSME_00034270, PSME_00034330, PSME_00034432, PSME_00034440, PSME_00034746, PSME_00034752, PSME_00034853, PSME_00034891, PSME_00035050, PSME_00035055, PSME_00035123, PSME_00035306, PSME_00035318, PSME_00035435, PSME_00035568, PSME_00035743, PSME_00035767, PSME_00035983, PSME_00036236, PSME_00036348, PSME_00036388, PSME_00036424, PSME_00036580, PSME_00036672, PSME_00036895,
PSME_00036955, PSME_00037064, PSME_00037268, PSME_00037332, PSME_00037434, PSME_00037517, PSME_00037562, PSME_00037660, PSME_00037887, PSME_00037954, PSME_00037984, PSME_00038057, PSME_00038467, PSME_00038635, PSME_00038881, PSME_00038893, PSME_00039061, PSME_00039121, PSME_00039125, PSME_00039234, PSME_00039323, PSME_00039394, PSME_00039470, PSME_00039513, PSME_00039657,
PSME_00039674, PSME_00039716, PSME_00039768, PSME_00039784, PSME_00039814, PSME_00040068, PSME_00040249, PSME_00040362, PSME_00040523, PSME_00040657, PSME_00040948, PSME_00041024, PSME_00041113, PSME_00041121, PSME_00041175, PSME_00041373, PSME_00041445, PSME_00041570, PSME_00041629, PSME_00041661, PSME_00041698, PSME_00041803, PSME_00041818, PSME_00041824, PSME_00042195,
PSME_00042201, PSME_00042393, PSME_00042487, PSME_00042580, PSME_00042742, PSME_00042838, PSME_00043032, PSME_00043339, PSME_00043388, PSME_00043642, PSME_00043808, PSME_00043865, PSME_00043956, PSME_00043957, PSME_00044095, PSME_00044144, PSME_00044147, PSME_00044190, PSME_00044395, PSME_00044536, PSME_00044637, PSME_00044675, PSME_00044698, PSME_00044761, PSME_00044773,
PSME_00044830, PSME_00044857, PSME_00044890, PSME_00045056, PSME_00045105, PSME_00045210, PSME_00045259, PSME_00045278, PSME_00045502, PSME_00045543, PSME_00045552, PSME_00045704, PSME_00045752, PSME_00045753, PSME_00045834, PSME_00045878, PSME_00045882, PSME_00045957, PSME_00046003, PSME_00046227, PSME_00046418, PSME_00046437, PSME_00046562, PSME_00046618, PSME_00046715,
PSME_00046789, PSME_00046794, PSME_00046813, PSME_00046964, PSME_00047139, PSME_00047222, PSME_00047279, PSME_00047294, PSME_00047390, PSME_00047435, PSME_00047467, PSME_00047515, PSME_00047516, PSME_00047533, PSME_00047546, PSME_00047745, PSME_00047907, PSME_00047928, PSME_00047945, PSME_00048130, PSME_00048147, PSME_00048234, PSME_00048498, PSME_00048513, PSME_00048555,
PSME_00048639, PSME_00048763, PSME_00048981, PSME_00049044, PSME_00049256, PSME_00049384, PSME_00049542, PSME_00049544, PSME_00049710, PSME_00049799, PSME_00049853, PSME_00049981, PSME_00050131, PSME_00050181, PSME_00050411, PSME_00050475, PSME_00050565, PSME_00050633, PSME_00050644, PSME_00050656, PSME_00050803, PSME_00051063, PSME_00052167, PSME_00052245, PSME_00052456,
PSME_00052709, PSME_00052976, PSME_00053102, PSME_00053276, PSME_00053295, PSME_00053312, PSME_00053447, PSME_00053796, PSME_00053897, PSME_00053961, PSME_00053967, PSME_00054301, PSME_00054638, PSME_00054806, PSME_00054965, PSME_00055037, PSME_00055092, PSME_00055098, PSME_00055114, PSME_00055193, PSME_00055204, PSME_00055517, PSME_00055556, PSME_00055616, PSME_00055864,
PSME_00056042, PSME_00056384, PSME_00056444, PSME_00056518, PSME_00056668, PSME_00056698, PSME_00056725, PSME_00056805, PSME_00057091, PSME_00057092
